Organism: Alterirhizorhabdus solaris. Proteins placed by automatic annotation (unreviewed entries).

Sub-pathway: L-homocysteine from O-succinyl-L-homoserine
Step 1 of 1. Genes: metZ (FOY91_07135, A0A558R7X1)
  O-succinyl-L-homoserine + hydrogen sulfide = L-homocysteine + succinate [RHEA:27826]

Sub-pathway: L-homoserine from L-aspartate
Step 1 of 3: aspartate kinase (EC 2.7.2.4). Genes: FOY91_10760 (A0A558R432)
  L-aspartate + ATP = 4-phospho-L-aspartate + ADP [RHEA:23776]
Step 2 of 3: aspartate-semialdehyde dehydrogenase (EC 1.2.1.11). Genes: asd (FOY91_15085, A0A558QYN3)
  L-aspartate 4-semialdehyde + phosphate + NADP(+) = 4-phospho-L-aspartate + NADPH + H(+) [RHEA:24284]

Sub-pathway: L-methionine from L-homocysteine (MetH route)
Step 1 of 1: methionine synthase (EC 2.1.1.13). Genes: metH (FOY91_17350, A0A558QVS9)
  (6S)-5-methyl-5,6,7,8-tetrahydrofolate + L-homocysteine = (6S)-5,6,7,8-tetrahydrofolate + L-methionine [RHEA:11172]

Sub-pathway: O-acetyl-L-homoserine from L-homoserine
Step 1 of 1: homoserine O-acetyltransferase (EC 2.3.1.31). Genes: metXA (FOY91_19600, A0A558QSX7)
  L-homoserine + acetyl-CoA = O-acetyl-L-homoserine + CoA [RHEA:13701]

Not placed at a step:
Other members. Genes: FOY91_18935 (A0A558QTP9)

Pathway: L-methionine biosynthesis via de novo pathway (amino-acid biosynthesis) in Alterirhizorhabdus solaris.
